Peptidoglycan biosynthesis in Desulfomicrobium orale DSM 12838

Class: Cell wall biogenesis. Proteins placed by automatic annotation (unreviewed entries).

Member: D-alanine--D-alanine ligase (EC 6.3.2.4). Genes: ddl (AXF15_00530, A0A0X8JN25)
  2 D-alanine + ATP = D-alanyl-D-alanine + ADP + phosphate + H(+) [RHEA:11224]
Member: UDP-N-acetylmuramate dehydrogenase (EC 1.3.1.98). Genes: murB (AXF15_04325, A0A0X8JPJ3)
  UDP-N-acetyl-alpha-D-muramate + NADP(+) = UDP-N-acetyl-3-O-(1-carboxyvinyl)-alpha-D-glucosamine + NADPH + H(+) [RHEA:12248]
Member: glutamate racemase (EC 5.1.1.3). Genes: murI (AXF15_11750, A0A0X8JRT1)
  L-glutamate = D-glutamate [RHEA:12813]
Member: UDP-N-acetylmuramoyl-L-alanine--D-glutamate ligase (EC 6.3.2.9). Genes: murD (AXF15_02370, A0A0X8JNP3)
  UDP-N-acetyl-alpha-D-muramoyl-L-alanine + D-glutamate + ATP = UDP-N-acetyl-alpha-D-muramoyl-L-alanyl-D-glutamate + ADP + phosphate + H(+) [RHEA:16429]
Member: UDP-N-acetylglucosamine 1-carboxyvinyltransferase (EC 2.5.1.7). Genes: murA (AXF15_09260, A0A0X8JR26)
  phosphoenolpyruvate + UDP-N-acetyl-alpha-D-glucosamine = UDP-N-acetyl-3-O-(1-carboxyvinyl)-alpha-D-glucosamine + phosphate [RHEA:18681]
Member: UDP-N-acetylmuramate--L-alanine ligase (EC 6.3.2.8). Genes: murC (AXF15_02355, A0A0X8JS18)
  UDP-N-acetyl-alpha-D-muramate + L-alanine + ATP = UDP-N-acetyl-alpha-D-muramoyl-L-alanine + ADP + phosphate + H(+) [RHEA:23372]
Member: UDP-N-acetylmuramoyl-L-alanyl-D-glutamate--2,6-diaminopimelate ligase (EC 6.3.2.13). Genes: murE (AXF15_02385, A0A0X8JNY4)
  UDP-N-acetyl-alpha-D-muramoyl-L-alanyl-D-glutamate + meso-2,6-diaminopimelate + ATP = UDP-N-acetyl-alpha-D-muramoyl-L-alanyl-gamma-D-glutamyl-meso-2,6-diaminopimelate + ADP + phosphate + H(+) [RHEA:23676]
Member: peptidoglycan glycosyltransferase (EC 2.4.99.28). Genes: rodA (AXF15_04230, A0A0X8JPB7), AXF15_05525 (A0A0X8JPL5), mtgA (AXF15_05225, A0A0X8JPP0), AXF15_00350 (A0A109W5C2)
  [GlcNAc-(1->4)-Mur2Ac(oyl-L-Ala-gamma-D-Glu-L-Lys-D-Ala-D-Ala)](n)-di-trans,octa-cis-undecaprenyl diphosphate + beta-D-GlcNAc-(1->4)-Mur2Ac(oyl-L-Ala-gamma-D-Glu-L-Lys-D-Ala-D-Ala)-di-trans,octa-cis-undecaprenyl diphosphate = [GlcNAc-(1->4)-Mur2Ac(oyl-L-Ala-gamma-D-Glu-L-Lys-D-Ala-D-Ala)](n+1)-di-trans,octa-cis-undecaprenyl diphosphate + di-trans,octa-cis-undecaprenyl diphosphate + H(+) [RHEA:23708]
Member: UDP-N-acetylmuramoyl-tripeptide--D-alanyl-D-alanine ligase (EC 6.3.2.10). Genes: murF (AXF15_02380, A0A0X8JNP6)
  D-alanyl-D-alanine + UDP-N-acetyl-alpha-D-muramoyl-L-alanyl-gamma-D-glutamyl-meso-2,6-diaminopimelate + ATP = UDP-N-acetyl-alpha-D-muramoyl-L-alanyl-gamma-D-glutamyl-meso-2,6-diaminopimeloyl-D-alanyl-D-alanine + ADP + phosphate + H(+) [RHEA:28374]
Member: phospho-N-acetylmuramoyl-pentapeptide-transferase (EC 2.7.8.13). Genes: mraY (AXF15_02375, A0A0X8JNL8)
  UDP-N-acetyl-alpha-D-muramoyl-L-alanyl-gamma-D-glutamyl-meso-2,6-diaminopimeloyl-D-alanyl-D-alanine + di-trans,octa-cis-undecaprenyl phosphate = di-trans,octa-cis-undecaprenyl diphospho-N-acetyl-alpha-D-muramoyl-L-alanyl-D-glutamyl-meso-2,6-diaminopimeloyl-D-alanyl-D-alanine + UMP [RHEA:28386]
Member: undecaprenyldiphospho-muramoylpentapeptide beta-N-acetylglucosaminyltransferase (EC 2.4.1.227). Genes: murG (AXF15_02360, A0A0X8JNP1)
  di-trans,octa-cis-undecaprenyl diphospho-N-acetyl-alpha-D-muramoyl-L-alanyl-D-glutamyl-meso-2,6-diaminopimeloyl-D-alanyl-D-alanine + UDP-N-acetyl-alpha-D-glucosamine = di-trans,octa-cis-undecaprenyl diphospho-[N-acetyl-alpha-D-glucosaminyl-(1->4)]-N-acetyl-alpha-D-muramoyl-L-alanyl-D-glutamyl-meso-2,6-diaminopimeloyl-D-alanyl-D-alanine + UDP + H(+) [RHEA:31227]
Other members. Genes: AXF15_05335 (A0A0X8JPX0), murJ (AXF15_09660, A0A0X8JR14)
